Organism: Vaccinium macrocarpon
Source: MapMan bin assignment (PLAZA 5.0)

Sensing and signalling (3):
vmacro23228 vmacro19374 vmacro15779

MapMan bin: External stimuli response > carbon dioxide
Identifier: 26.2
Parent bin: External stimuli response
Child terms with annotated genes: External stimuli response > carbon dioxide > sensing and signalling (3)
